One subsystem of EMBL GEMs Cobetia crustatorum JO1, a genome-scale metabolic model of Cobetia crustatorum JO1: 3 reactions and 4 genes.
The model file names no subsystems; reactions are grouped by the subsystem or pathway that their identifiers have in BiGG, VMH, KEGG or MetaCyc, so a group may be only a fragment of its pathway.

1. Acyl-CoA dehydrogenase (butanoyl-CoA), EC 1.3.99.2
   Crotonoyl-CoA + H+ + NADH -> Butanoyl-CoA + NAD+  (cytosol)
   Genes: WP_024951887.1

2. Acyl-CoA dehydrogenase (hexanoyl-CoA), EC 1.3.1.44
   H+ + Trans-Hex-2-enoyl-CoA + NADH -> Hexanoyl-CoA (n-C6:0CoA) + NAD+  (cytosol)
   Genes: WP_024951385.1 or WP_024951887.1

3. Fatty acid  CoA ligase  tetradecanoate
   ATP + CoA + Tetradecanoate (n-C14:0) -> AMP + Diphosphate + Tetradecanoyl-CoA (n-C14:0CoA)  (cytosol)
   Genes: WP_024951884.1 or WP_024953417.1

Genes: WP_024951887.1, WP_024951385.1, WP_024951884.1, WP_024953417.1

Subsystem: Fatty Acid Degradation